L-tryptophan degradation via kynurenine pathway in Muricoccus nepalensis

Class: Amino-acid degradation. Proteins placed by automatic annotation (unreviewed entries).

Sub-pathway: L-kynurenine from L-tryptophan
Step 1 of 2: tryptophan 2,3-dioxygenase (EC 1.13.11.11). Genes: kynA (EAH89_16810, A0A502FUY7)
  L-tryptophan + O2 = N-formyl-L-kynurenine [RHEA:24536]
